Starch and sucrose metabolism - Bifidobacterium bifidum S17
KEGG pathway bbi00500
Organism: Bifidobacterium bifidum S17 (Prokaryotes > Bacteria > Actinomycetota > Bifidobacterium)
Genes are placed on KEGG's reference pathway by orthology. The organism may not use every step.
Class: Metabolism > Carbohydrate metabolism

Trehalose biosynthesis, D-glucose-1P => trehalose (module M00565, partly present)
(1) D-Glucose 1-phosphate => ADP-glucose. ATP + D-Glucose 1-phosphate <=> Diphosphate + ADP-glucose (R00948, EC 2.7.7.27). Catalysed by glucose-1-phosphate adenylyltransferase: glgC (BBIF_0849).
(2) ADP-glucose => Amylose. Reaction R02421. No gene is listed for this step.
(3) Amylose <=> Starch (R02110, EC 2.4.1.18). Catalysed by 1,4-alpha-glucan branching enzyme: glgB (BBIF_0766).
(4) Starch => Maltodextrin. Starch + n H2O <=> (n+1) Maltodextrin (R11261, EC 3.2.1.68). Catalysed by isoamylase: glgX1 (BBIF_0783), glgX2 (BBIF_1511).
(5) Maltodextrin <=> 1-alpha-D-[(1->4)-alpha-D-Glucosyl](n-1)-alpha-D-glucopyranoside. Reaction R01824. No gene is listed for this step.
(6) 1-alpha-D-[(1->4)-alpha-D-Glucosyl](n-1)-alpha-D-glucopyranoside => alpha,alpha-Trehalose. Reaction R11256. No gene is listed for this step.

Glycogen degradation, glycogen => glucose-6P (module M00855, partly present)
(1) Starch => D-Glucose 1-phosphate. Starch + Orthophosphate <=> Amylose + D-Glucose 1-phosphate (R02111, EC 2.4.1.1). Catalysed by glycogen phosphorylase: glgP1 (BBIF_0126); 4-alpha-glucanotransferase: malQ (BBIF_1514).
(2) D-Glucose 1-phosphate <=> D-Glucose 6-phosphate (R08639, EC 5.4.2.2). Catalysed by phosphoglucomutase: pgm (BBIF_1459).

Further reactions
- D-Glucose 1-phosphate => UDP-glucose. UTP + D-Glucose 1-phosphate <=> Diphosphate + UDP-glucose (R00289, EC 2.7.7.9). Catalysed by UTP--glucose-1-phosphate uridylyltransferase: ugpA (BBIF_0924).
- D-Glucose => D-Glucose 6-phosphate. ATP + D-Glucose <=> ADP + D-Glucose 6-phosphate (R00299, EC 2.7.1.2). Catalysed by glucokinase: glk2 (BBIF_1369), BBIF_0999, BBIF_0396.
- D-Glucose 6-phosphate <=> D-Fructose 6-phosphate (R00771, EC 5.3.1.9). Catalysed by glucose-6-phosphate isomerase: gpi (BBIF_0363).
- D-Glucose 1-phosphate + ADP-glucose => alpha-Maltose 1-phosphate. ADP-glucose + D-Glucose 1-phosphate <=> ADP + alpha-Maltose 1-phosphate (R11530, EC 2.4.1.342). Catalysed by alpha-maltose-1-phosphate synthase: BBIF_0875.
- alpha-Maltose 1-phosphate => Amylose. alpha-Maltose 1-phosphate + Amylose(n) <=> Orthophosphate + Amylose(n+2) (R09994, EC 2.4.99.16). Catalysed by starch synthase (maltosyl-transferring): BBIF_1599.
- Cellobiose => 6-Phospho-beta-D-glucosyl-(1,4)-D-glucose. Protein N(pi)-phospho-L-histidine + Cellobiose <=> Protein histidine + 6-Phospho-beta-D-glucosyl-(1,4)-D-glucose (R11172, EC 2.7.1.205). Catalysed by cellobiose PTS system EIIA component: celA (BBIF_1658); cellobiose PTS system EIIB component: celB (BBIF_1659); cellobiose PTS system EIIC component: celC (BBIF_1660).
- 6-Phospho-beta-D-glucosyl-(1,4)-D-glucose => D-Glucose 6-phosphate + D-Glucose. 6-Phospho-beta-D-glucosyl-(1,4)-D-glucose + H2O <=> D-Glucose + D-Glucose 6-phosphate (R00839, EC 3.2.1.86). Catalysed by 6-phospho-beta-glucosidase: bglA (BBIF_1657).
- Starch <=> Dextrin + Maltose (R02112, EC 3.2.1.133). Catalysed by cyclomaltodextrinase / maltogenic alpha-amylase / neopullulanase: BBIF_1060.
- Maltose => D-Glucose. Maltose + H2O <=> 2 D-Glucose (R00028, EC 3.2.1.20). Catalysed by alpha-glucosidase: agl (BBIF_1345).
- Maltose => Maltose 6'-phosphate. Protein N(pi)-phospho-L-histidine + Maltose <=> Protein histidine + Maltose 6'-phosphate (R04111, EC 2.7.1.208). Catalysed by maltose PTS system EIICB or EIICBA component: crr (BBIF_0261).
- Maltose => D-Glucose + Amylose. Amylose + n D-Glucose <=> n Maltose (R05196, EC 2.4.1.25). Catalysed by 4-alpha-glucanotransferase: malQ.
- Cyclomaltodextrin => Maltodextrin. Cyclomaltodextrin + H2O <=> Maltodextrin (R03122, EC 3.2.1.54). Catalysed by cyclomaltodextrinase / maltogenic alpha-amylase / neopullulanase: BBIF_1060.
- Maltodextrin => Maltose. Maltodextrin + H2O <=> Maltose (R11262, EC 3.2.1.133). Catalysed by cyclomaltodextrinase / maltogenic alpha-amylase / neopullulanase: BBIF_1060.
- Sucrose => D-Glucose + D-Fructose. Sucrose + H2O <=> D-Fructose + D-Glucose (R00801, EC 3.2.1.20). Catalysed by alpha-glucosidase: agl.
- D-Fructose => D-Fructose 6-phosphate. ATP + D-Fructose <=> ADP + D-Fructose 6-phosphate (R00760, EC 2.7.1.4). Catalysed by fructokinase: BBIF_0586.
